UDP-alpha-D-glucuronate biosynthesis in Hydra vulgaris

Class: Nucleotide-sugar biosynthesis. Proteins placed by automatic annotation (unreviewed entries).

Sub-pathway: UDP-alpha-D-glucuronate from UDP-alpha-D-glucose
Step 1 of 1: UDP-glucose 6-dehydrogenase (EC 1.1.1.22). Genes: UGDH (T2MIU8)
  UDP-alpha-D-glucose + 2 NAD(+) + H2O = UDP-alpha-D-glucuronate + 2 NADH + 3 H(+) [RHEA:23596]
